Pyridoxine 5'-phosphate biosynthesis in Streptomyces hawaiiensis

Class: Cofactor biosynthesis. Proteins placed by automatic annotation (unreviewed entries).

Sub-pathway: pyridoxine 5'-phosphate from D-erythrose 4-phosphate
Step 3 of 5: phosphoserine transaminase (EC 2.6.1.52). Genes: serC (CEB94_18190, A0A6G5RFA6)
  O-phospho-L-serine + 2-oxoglutarate = 3-phosphooxypyruvate + L-glutamate [RHEA:14329]
  4-(phosphooxy)-L-threonine + 2-oxoglutarate = (R)-3-hydroxy-2-oxo-4-phosphooxybutanoate + L-glutamate [RHEA:16573]
